One subsystem of EMBL GEMs Zunongwangia mangrovi DSM 24499, a genome-scale metabolic model of Zunongwangia mangrovi DSM 24499: 3 reactions and 2 genes.
The model file names no subsystems; reactions are grouped by the subsystem or pathway that their identifiers have in BiGG, VMH, KEGG or MetaCyc, so a group may be only a fragment of its pathway.

1. Glycine C acetyltransferase  irreversible, EC 2.3.1.37
   L-2-Amino-3-oxobutanoate + CoA -> Acetyl-CoA + Glycine  (cytosol)
   Genes: WP_092539703.1

2. L-allo-Threonine Aldolase, EC 4.1.2.5
   L-Allo-threonine -> Acetaldehyde + Glycine  (cytosol)
   Genes: WP_092541760.1

3. Threonine aldolase, EC 4.1.2.5
   L-Threonine -> Acetaldehyde + Glycine  (cytosol)
   Genes: WP_092541760.1

Genes: WP_092539703.1, WP_092541760.1

Subsystem: Glycine, serine, alanine, and threonine metabolism